A KEGG organism pathway
Organism: Microcystis aeruginosa (Prokaryotes > Bacteria > Cyanobacteriota > Microcystis)
The steps and any description are KEGG's general ones. This genome's genes are matched to them by orthology.

[Reactions]
* 3-Amino-2-oxopropyl phosphate => Pyridoxine phosphate. 3-Amino-2-oxopropyl phosphate + 1-Deoxy-D-xylulose 5-phosphate <=> Pyridoxine phosphate + Orthophosphate + 2 H2O (R05838, EC 2.6.99.2). Catalysed by pyridoxine 5-phosphate synthase: pdxJ (MAE_23925).
* Pyridoxine phosphate => Pyridoxal phosphate. Pyridoxine phosphate + Oxygen <=> Hydrogen peroxide + Pyridoxal phosphate (R00278, EC 1.4.3.5). Catalysed by pyridoxamine 5'-phosphate oxidase: pdxH (MAE_57790).
* O-Phospho-4-hydroxy-L-threonine => 4-Hydroxy-L-threonine. O-Phospho-4-hydroxy-L-threonine + H2O <=> 4-Hydroxy-L-threonine + Orthophosphate (R05086, EC 4.2.3.1). Catalysed by threonine synthase: thrC (MAE_59370), MAE_17060.
* Pyridoxine <=> Pyridoxal. Pyridoxine + NADP+ <=> Pyridoxal + NADPH + H+ (R01708, EC 1.1.1.65). Catalysed by pyridoxine 4-dehydrogenase: MAE_37350.
* Pyridoxine <=> Pyridoxal. Pyridoxine + Oxygen <=> Pyridoxal + Hydrogen peroxide (R01711, EC 1.4.3.5). Catalysed by pyridoxamine 5'-phosphate oxidase: pdxH.
* Pyridoxamine phosphate => Pyridoxal phosphate. Pyridoxamine phosphate + H2O + Oxygen <=> Pyridoxal phosphate + Ammonia + Hydrogen peroxide (R00277, EC 1.4.3.5). Catalysed by pyridoxamine 5'-phosphate oxidase: pdxH.
* Pyridoxamine <=> Pyridoxal. Pyridoxamine + H2O + Oxygen <=> Pyridoxal + Ammonia + Hydrogen peroxide (R01710, EC 1.4.3.5). Catalysed by pyridoxamine 5'-phosphate oxidase: pdxH.

The pathway described above: Vitamin B6 metabolism - Microcystis aeruginosa
KEGG pathway mar00750
Class: Metabolism > Metabolism of cofactors and vitamins
